A KEGG organism pathway
Organism: Francisella sp. MA067296 (Prokaryotes > Bacteria > other Gammaproteobacteria > Francisella)
Genes are placed on KEGG's reference pathway by orthology. The organism may not use every step.

## Reaction sequence 1 (genes listed for only part of it)
Step 1: Palmitoyl-CoA => trans-Hexadec-2-enoyl-CoA. Palmitoyl-CoA + FAD <=> trans-Hexadec-2-enoyl-CoA + FADH2 (R01279, EC 1.3.99.-). Catalysed by acyl-CoA dehydrogenase: BBG19_0342.
Step 2: trans-Hexadec-2-enoyl-CoA <=> (S)-3-Hydroxyhexadecanoyl-CoA. Reaction R04738. No gene is listed for this step.
Step 3: (S)-3-Hydroxyhexadecanoyl-CoA <=> 3-Oxopalmitoyl-CoA. (S)-3-Hydroxyhexadecanoyl-CoA + NAD+ <=> 3-Oxopalmitoyl-CoA + NADH + H+ (R04737, EC 1.1.1.35). Catalysed by 3-hydroxyacyl-CoA dehydrogenase: BBG19_0341.
Step 4: 3-Oxopalmitoyl-CoA <=> Tetradecanoyl-CoA + Acetyl-CoA. Tetradecanoyl-CoA + Acetyl-CoA <=> CoA + 3-Oxopalmitoyl-CoA (R03991, EC 2.3.1.16). Catalysed by acetyl-CoA acyltransferase: BBG19_0340.
Step 5: Tetradecanoyl-CoA => trans-Tetradec-2-enoyl-CoA. Tetradecanoyl-CoA + FAD <=> trans-Tetradec-2-enoyl-CoA + FADH2 (R03990, EC 1.3.99.-). Catalysed by acyl-CoA dehydrogenase: BBG19_0342.
Step 6: trans-Tetradec-2-enoyl-CoA <=> (S)-3-Hydroxytetradecanoyl-CoA. Reaction R04740. No gene is listed for this step.
Step 7: (S)-3-Hydroxytetradecanoyl-CoA <=> 3-Oxotetradecanoyl-CoA. (S)-3-Hydroxytetradecanoyl-CoA + NAD+ <=> 3-Oxotetradecanoyl-CoA + NADH (R04739, EC 1.1.1.35). Catalysed by 3-hydroxyacyl-CoA dehydrogenase: BBG19_0341.
Step 8: 3-Oxotetradecanoyl-CoA <=> Lauroyl-CoA + Acetyl-CoA. Lauroyl-CoA + Acetyl-CoA <=> CoA + 3-Oxotetradecanoyl-CoA (R03858, EC 2.3.1.16). Catalysed by acetyl-CoA acyltransferase: BBG19_0340.
Step 9: Lauroyl-CoA => 2-trans-Dodecenoyl-CoA. Lauroyl-CoA + FAD <=> 2-trans-Dodecenoyl-CoA + FADH2 (R03857, EC 1.3.99.-). Catalysed by acyl-CoA dehydrogenase: BBG19_0342.
Step 10: 2-trans-Dodecenoyl-CoA <=> (S)-3-Hydroxydodecanoyl-CoA. Reaction R04170. No gene is listed for this step.
Step 11: (S)-3-Hydroxydodecanoyl-CoA <=> 3-Oxododecanoyl-CoA. (S)-3-Hydroxydodecanoyl-CoA + NAD+ <=> 3-Oxododecanoyl-CoA + NADH + H+ (R04741, EC 1.1.1.35). Catalysed by 3-hydroxyacyl-CoA dehydrogenase: BBG19_0341.
Step 12: 3-Oxododecanoyl-CoA <=> Decanoyl-CoA + Acetyl-CoA. Decanoyl-CoA + Acetyl-CoA <=> CoA + 3-Oxododecanoyl-CoA (R04742, EC 2.3.1.16). Catalysed by acetyl-CoA acyltransferase: BBG19_0340.
Step 13: Decanoyl-CoA => trans-Dec-2-enoyl-CoA. Decanoyl-CoA + FAD <=> trans-Dec-2-enoyl-CoA + FADH2 (R04754, EC 1.3.99.-). Catalysed by acyl-CoA dehydrogenase: BBG19_0342.
Step 14: trans-Dec-2-enoyl-CoA <=> (S)-Hydroxydecanoyl-CoA. Reaction R04744. No gene is listed for this step.
Step 15: (S)-Hydroxydecanoyl-CoA <=> 3-Oxodecanoyl-CoA. (S)-Hydroxydecanoyl-CoA + NAD+ <=> 3-Oxodecanoyl-CoA + NADH + H+ (R04743, EC 1.1.1.35). Catalysed by 3-hydroxyacyl-CoA dehydrogenase: BBG19_0341.
Step 16: 3-Oxodecanoyl-CoA <=> Octanoyl-CoA + Acetyl-CoA. Octanoyl-CoA + Acetyl-CoA <=> CoA + 3-Oxodecanoyl-CoA (R03778, EC 2.3.1.16). Catalysed by acetyl-CoA acyltransferase: BBG19_0340.
Step 17: Octanoyl-CoA => trans-Oct-2-enoyl-CoA. Octanoyl-CoA + FAD <=> trans-Oct-2-enoyl-CoA + FADH2 (R03777, EC 1.3.99.-). Catalysed by acyl-CoA dehydrogenase: BBG19_0342.
Step 18: trans-Oct-2-enoyl-CoA <=> (S)-3-Hydroxyoctanoyl-CoA. Reaction R04746. No gene is listed for this step.
Step 19: (S)-3-Hydroxyoctanoyl-CoA <=> 3-Oxooctanoyl-CoA. (S)-3-Hydroxyoctanoyl-CoA + NAD+ <=> 3-Oxooctanoyl-CoA + NADH + H+ (R04745, EC 1.1.1.35). Catalysed by 3-hydroxyacyl-CoA dehydrogenase: BBG19_0341.
Step 20: 3-Oxooctanoyl-CoA <=> Hexanoyl-CoA + Acetyl-CoA. Hexanoyl-CoA + Acetyl-CoA <=> CoA + 3-Oxooctanoyl-CoA (R04747, EC 2.3.1.16). Catalysed by acetyl-CoA acyltransferase: BBG19_0340.
Step 21: Hexanoyl-CoA => trans-Hex-2-enoyl-CoA. Hexanoyl-CoA + FAD <=> trans-Hex-2-enoyl-CoA + FADH2 (R04751, EC 1.3.99.-). Catalysed by acyl-CoA dehydrogenase: BBG19_0342.
Step 22: trans-Hex-2-enoyl-CoA <=> (S)-Hydroxyhexanoyl-CoA. Reaction R04749. No gene is listed for this step.
Step 23: (S)-Hydroxyhexanoyl-CoA <=> 3-Oxohexanoyl-CoA. (S)-Hydroxyhexanoyl-CoA + NAD+ <=> 3-Oxohexanoyl-CoA + NADH + H+ (R04748, EC 1.1.1.35). Catalysed by 3-hydroxyacyl-CoA dehydrogenase: BBG19_0341.
Step 24: 3-Oxohexanoyl-CoA <=> Butanoyl-CoA + Acetyl-CoA. Acetyl-CoA + Butanoyl-CoA <=> CoA + 3-Oxohexanoyl-CoA (R01177, EC 2.3.1.16). Catalysed by acetyl-CoA acyltransferase: BBG19_0340.
Step 25: Butanoyl-CoA => Crotonoyl-CoA. Butanoyl-CoA + FAD <=> FADH2 + Crotonoyl-CoA (R01175, EC 1.3.99.-). Catalysed by acyl-CoA dehydrogenase: BBG19_0342.
Step 26: Crotonoyl-CoA <=> (S)-3-Hydroxybutanoyl-CoA. Reaction R03026. No gene is listed for this step.
Step 27: (S)-3-Hydroxybutanoyl-CoA <=> Acetoacetyl-CoA. (S)-3-Hydroxybutanoyl-CoA + NAD+ <=> Acetoacetyl-CoA + NADH + H+ (R01975, EC 1.1.1.35). Catalysed by 3-hydroxyacyl-CoA dehydrogenase: BBG19_0341.
Step 28: Acetoacetyl-CoA <=> Acetyl-CoA. 2 Acetyl-CoA <=> CoA + Acetoacetyl-CoA (R00238, EC 2.3.1.16). Catalysed by acetyl-CoA acyltransferase: BBG19_0340.

## Further reactions
  Hexadecanoic acid <=> Palmitoyl-CoA. ATP + Hexadecanoic acid + CoA <=> AMP + Palmitoyl-CoA + Diphosphate (R01280, EC 6.2.1.3). Catalysed by long-chain-fatty-acid---CoA ligase: BBG19_0343, BBG19_0545.
  Primary alcohol <=> Aldehyde. Primary alcohol + NAD+ <=> Aldehyde + NADH + H+ (R00623, EC 1.1.1.1). Catalysed by S-(hydroxymethyl)glutathione dehydrogenase / alcohol dehydrogenase: BBG19_1383; alcohol dehydrogenase, propanol-preferring: BBG19_0914.

Name of this pathway: Fatty acid degradation - Francisella sp. MA067296
KEGG pathway frm00071
Class: Metabolism > Lipid metabolism

## Modules complete in this genome
  beta-Oxidation, acyl-CoA synthesis (M00086)
